Lipoprotein biosynthesis (signal peptide cleavage) in Parazoarcus communis

Class: Protein modification. Proteins placed by automatic annotation (unreviewed entries).

Other members. Genes: lspA (CEW83_07815, A0A2U8GNQ1)
